UDP-alpha-D-glucuronate biosynthesis in Ornithobacterium rhinotracheale DSM 15997

Class: Nucleotide-sugar biosynthesis. Proteins placed by automatic annotation (unreviewed entries).

Sub-pathway: UDP-alpha-D-glucuronate from UDP-alpha-D-glucose
Step 1 of 1: UDP-glucose 6-dehydrogenase (EC 1.1.1.22). Genes: Ornrh_0886 (I3ZZE7)
  UDP-alpha-D-glucose + 2 NAD(+) + H2O = UDP-alpha-D-glucuronate + 2 NADH + 3 H(+) [RHEA:23596]
